# RNA processing > organelle machinery > RNA homeostasis > plastidial mRNA stabilisation > mRNA chaperone (RLSB/BSF)

Organism: Oryza sativa Japonica Group
Source: MapMan bin assignment (MapMan store resource 541)

Genes assigned to this bin (2):
- LOC4339443 (protein PIGMENT DEFECTIVE 338, chloroplastic)
- LOC4324446 (protein PIGMENT DEFECTIVE 338, chloroplastic)

Identifier: 16.6.3.3.10
Parent bin: RNA processing > organelle machinery > RNA homeostasis > plastidial mRNA stabilisation
